Organism: Glycocaulis alkaliphilus. Proteins placed by automatic annotation (unreviewed entries).

Sub-pathway: L-histidine from 5-phospho-alpha-D-ribose 1-diphosphate
Step 1 of 9: ATP phosphoribosyltransferase (EC 2.4.2.17). Genes: hisG (X907_1321, A0A3T0E960)
  1-(5-phospho-beta-D-ribosyl)-ATP + diphosphate = 5-phospho-alpha-D-ribose 1-diphosphate + ATP [RHEA:18473]
Step 3 of 9: phosphoribosyl-AMP cyclohydrolase (EC 3.5.4.19); phosphoribosyl-ATP diphosphatase (EC 3.6.1.31). Genes: hisI (X907_1327, A0A3T0E9D1)
  1-(5-phospho-beta-D-ribosyl)-5'-AMP + H2O = 1-(5-phospho-beta-D-ribosyl)-5-[(5-phospho-beta-D-ribosylamino)methylideneamino]imidazole-4-carboxamide [RHEA:20049]
  1-(5-phospho-beta-D-ribosyl)-ATP + H2O = 1-(5-phospho-beta-D-ribosyl)-5'-AMP + diphosphate + H(+) [RHEA:22828]
Step 4 of 9: 1-(5-phosphoribosyl)-5-[(5-phosphoribosylamino)methylideneamino]imidazole-4-carboxamide isomerase (EC 5.3.1.16). Genes: hisA (X907_1325, A0A3T0E9Y1)
  1-(5-phospho-beta-D-ribosyl)-5-[(5-phospho-beta-D-ribosylamino)methylideneamino]imidazole-4-carboxamide = 5-[(5-phospho-1-deoxy-D-ribulos-1-ylimino)methylamino]-1-(5-phospho-beta-D-ribosyl)imidazole-4-carboxamide [RHEA:15469]
Step 5 of 9: imidazole glycerol-phosphate synthase (EC 4.3.2.10). Genes: hisF (X907_1326, A0A3T0E963)
  5-[(5-phospho-1-deoxy-D-ribulos-1-ylimino)methylamino]-1-(5-phospho-beta-D-ribosyl)imidazole-4-carboxamide + L-glutamine = D-erythro-1-(imidazol-4-yl)glycerol 3-phosphate + 5-amino-1-(5-phospho-beta-D-ribosyl)imidazole-4-carboxamide + L-glutamate + H(+) [RHEA:24793]
Step 5 of 9: imidazole glycerol-phosphate synthase (EC 4.3.2.10); glutaminase (EC 3.5.1.2). Genes: hisH (X907_1324, A0A3T0E9E2)
  5-[(5-phospho-1-deoxy-D-ribulos-1-ylimino)methylamino]-1-(5-phospho-beta-D-ribosyl)imidazole-4-carboxamide + L-glutamine = D-erythro-1-(imidazol-4-yl)glycerol 3-phosphate + 5-amino-1-(5-phospho-beta-D-ribosyl)imidazole-4-carboxamide + L-glutamate + H(+) [RHEA:24793]
  L-glutamine + H2O = L-glutamate + NH4(+) [RHEA:15889]
Step 6 of 9: imidazoleglycerol-phosphate dehydratase (EC 4.2.1.19). Genes: hisB (X907_1323, A0A3T0E9J0)
  D-erythro-1-(imidazol-4-yl)glycerol 3-phosphate = 3-(imidazol-4-yl)-2-oxopropyl phosphate + H2O [RHEA:11040]
Step 7 of 9: histidinol-phosphate transaminase (EC 2.6.1.9). Genes: hisC (X907_0378, A0A3T0E6U6)
  L-histidinol phosphate + 2-oxoglutarate = 3-(imidazol-4-yl)-2-oxopropyl phosphate + L-glutamate [RHEA:23744]

Pathway: L-histidine biosynthesis (amino-acid biosynthesis) in Glycocaulis alkaliphilus.
